MapMan bin: Cell division > mitochondrion/peroxisome binary fission > peroxisome fission > peroxisomal fission factor *(PEX11a)
Species: Solanum tuberosum
Database: MapMan bin assignment (Mercator4 v7, UniTato)
Identifier: 12.6.6.1
Parent bin: Cell division > mitochondrion/peroxisome binary fission > peroxisome fission

Genes assigned to this bin (1):
- Soltu.DM.04G034950
